Organism: Chlamydomonas reinhardtii
Source: MapMan bin assignment (PLAZA 5.0)

Genes assigned to this bin (2):
- CHLRE_18g749447v5 (uncharacterized protein)
- CHLRE_02g109550v5 (uncharacterized protein)

MapMan bin: Amino acid metabolism > biosynthesis > aspartate family > aspartate-derived amino acids > bifunctional homoserine dehydrogenase and aspartate kinase
Identifier: 4.1.2.2.4
Parent bin: Amino acid metabolism > biosynthesis > aspartate family > aspartate-derived amino acids
